Organism: Arabidopsis halleri
Source: AhalleriCyc enzyme list, placed on PMN pathways by enzyme name (computationally predicted pathway/genome database)

Reaction steps:
1. chorismate + L-glutamine => 4-amino-4-deoxychorismate + L-glutamate (EC 2.6.1.85)
   enzyme: 4-amino-4-deoxychorismate synthase, encoded by Ah4G13280
2. 4-amino-4-deoxychorismate => H+ + 4-aminobenzoate + pyruvate (EC 4.1.3.38)
   enzyme: aminodeoxychorismate lyase, encoded by Ah5G25280, Ah8G24110

Genes (3): Ah4G13280, Ah5G25280, Ah8G24110

Pathway name: 4-aminobenzoate biosynthesis

Identifier: PWY-6543
Synonyms: pABA biosynthesis I; plastidial PABA biosynthesis; PABA biosynthesis in plastids; p-aminobenzoate biosynthesis I
Pathway class: 4-Aminobenzoate Biosynthesis
Linked pathways: 4-aminobenzoate -> tetrahydrofolate biosynthesis I
Evidence in the reference record: experimental

Summary (from the reference record of this pathway):
4-Aminobenzoate is an important metabolic intermediate, leading to the biosynthesis of various products such as folates, ubiquinone (in eukaryotes), and various bacterial antibiotics (e.g.. candicidin). 4-Aminobenzoate is produced from chorismate in two steps. In the first step EC 2.6.1.85, aminodeoxychorismate synthase, synthesizes 4-amino-4-deoxychorismate from chorismate and L-glutamine. The enzyme is composed from two subunit, PabA and PabB (in some organisms they are fused together into a bifunctional protein). PabA functions as a glutaminase, but only when in complex with PabB. PabB is an aminodeoxychorismate synthase that utilizes chorismate, and the nacent ammonia derived from glutamine hydrolysis by PabA, as substrates. In the absence of PabA, PabB can utilize added ammonia (at a reduced rate) to aminate chorismate and produce 4-amino-4-deoxychorismate [PMID 1637823, 2251281]. In the second step EC 4.1.3.38, aminodeoxychorismate lyase (PabC), forms the final product. The reaction involves the elimination of pyruvate from 4-amino-4-deoxychorismate with concomitant aromatization of the cyclohexadiene ring. The enzyme is classified as an α,β-lyase of the fold-type IV family, and requires pyridoxal 5'-phosphate for activity [PMID 11011151].
